Riboflavin/FAD biosynthesis in Geovibrio thiophilus DSM 11263

Genome GCF_004087915.1 (Deferribacterota); 7 of 12 orthologous groups present.

- ribA, GTP cyclohydrolase II (COG0807; EC 3.5.4.25): EP073_RS06475 (WP_128466350.1, 404 aa)
- RibD1, Diaminohydroxyphosphoribosylaminopyrimidine deaminase (COG0117; EC 3.5.4.26): EP073_RS06465 (WP_241654057.1, 385 aa)
- RibD2, 5-amino-6-(5-phosphoribosylamino)uracil reductase (COG1985; EC 1.1.1.193): EP073_RS06465 (WP_241654057.1, 385 aa)
- RibB, 3,4-dihydroxy-2-butanone 4-phosphate synthase (COG0108; EC 4.1.99.12): EP073_RS03270 (WP_241654041.1, 216 aa), EP073_RS06475 (WP_128466350.1, 404 aa)
- RibE, 6,7-dimethyl-8-ribityllumazine synthase (COG0054; EC 2.5.1.78): EP073_RS06480 (WP_206617505.1, 157 aa)
- RibC, Riboflavin synthase (COG0307; EC 2.5.1.9): EP073_RS06470 (WP_128466349.1, 207 aa)
- RibF1, FAD synthase (COG0196; EC 2.7.7.2): EP073_RS00745 (WP_241654021.1, 314 aa)
Not found in this genome: gch3 (COG2429), ArfB (COG1402), RibCA (COG1731), RifK (COG1339), RibL (COG0615)
